# Cell wall organisation > cellulose > cellulose synthase complex (CSC) > secondary cell wall CSC > regulatory protein (TED)

Organism: Brassica rapa
Source: MapMan bin assignment (PLAZA 5.0)

Genes assigned to this bin (2):
- BraA07t27814Z
- BraSC36t46027Z

Identifier: 21.1.1.5.1
Parent bin: Cell wall organisation > cellulose > cellulose synthase complex (CSC) > secondary cell wall CSC
